Organism: Halalkalibacter hemicellulosilyticusJCM 9152. Proteins placed by automatic annotation (unreviewed entries).

Sub-pathway: CoA from (R)-pantothenate
Step 1 of 5: pantothenate kinase (EC 2.7.1.33). Genes: coaA (JCM9152_2694, W4QHV7), coaX (JCM9152_3252, W4QI43)
  (R)-pantothenate + ATP = (R)-4'-phosphopantothenate + ADP + H(+) [RHEA:16373]
Step 3 of 5: phosphopantothenoylcysteine decarboxylase (EC 4.1.1.36); phosphopantothenate--cysteine ligase (CTP) (EC 6.3.2.5). Genes: coaBC (JCM9152_536, W4QAV5)
  N-[(R)-4-phosphopantothenoyl]-L-cysteine + H(+) = (R)-4'-phosphopantetheine + CO2 [RHEA:16793]
  (R)-4'-phosphopantothenate + L-cysteine + CTP = N-[(R)-4-phosphopantothenoyl]-L-cysteine + CMP + diphosphate + H(+) [RHEA:19397]
Step 4 of 5: pantetheine-phosphate adenylyltransferase (EC 2.7.7.3). Genes: coaD (JCM9152_470, W4QCM1)
  (R)-4'-phosphopantetheine + ATP + H(+) = 3'-dephospho-CoA + diphosphate [RHEA:19801]
Step 5 of 5: dephospho-CoA kinase (EC 2.7.1.24). Genes: coaE (JCM9152_1526, W4QFK7)
  3'-dephospho-CoA + ATP = ADP + CoA + H(+) [RHEA:18245]

Pathway: coenzyme A biosynthesis (cofactor biosynthesis) in Halalkalibacter hemicellulosilyticusJCM 9152.
